Cyanoamino acid metabolism - Citrobacter tructae
KEGG pathway citz00460
Organism: Citrobacter tructae (Prokaryotes > Bacteria > Enterobacteria > Citrobacter)
Derived from the reference map by orthology, which does not show that the pathway is active here.
Class: Metabolism > Metabolism of other amino acids

## Reactions
  L-Aspartate => L-Asparagine. ATP + L-Aspartate + Ammonia <=> AMP + Diphosphate + L-Asparagine (R00483, EC 6.3.1.1). Catalysed by aspartate--ammonia ligase: asnA (E4Z61_16945).
  L-Asparagine => L-Aspartate. L-Asparagine + H2O <=> L-Aspartate + Ammonia (R00485, EC 3.5.1.1). Catalysed by L-asparaginase: ansB (E4Z61_20790), ansA (E4Z61_03600); L-asparaginase / beta-aspartyl-peptidase: iaaA (E4Z61_01130).
  3-Cyano-L-alanine => gamma-Glutamyl-beta-cyanoalanine. 3-Cyano-L-alanine + L-Glutamate <=> gamma-Glutamyl-beta-cyanoalanine + H2O (R03970, EC 2.3.2.2). Catalysed by gamma-glutamyltranspeptidase / glutathione hydrolase: E4Z61_18415.
  3-Aminopropiononitrile => gamma-Glutamyl-beta-aminopropiononitrile. 3-Aminopropiononitrile + L-Glutamate <=> gamma-Glutamyl-beta-aminopropiononitrile + H2O (R03971, EC 2.3.2.2). Catalysed by gamma-glutamyltranspeptidase / glutathione hydrolase: E4Z61_18415.
  Dhurrin => (S)-4-Hydroxymandelonitrile. Dhurrin + H2O <=> (S)-4-Hydroxymandelonitrile + beta-D-Glucose (R10035, EC 3.2.1.21). Catalysed by beta-glucosidase: bglX (E4Z61_02065).
  Glycine <=> L-Serine. 5,10-Methylenetetrahydrofolate + Glycine + H2O <=> Tetrahydrofolate + L-Serine (R00945, EC 2.1.2.1). Catalysed by glycine hydroxymethyltransferase: E4Z61_23070.
  Prunasin => Mandelonitrile. Prunasin + H2O <=> Mandelonitrile + D-Glucose (R02558, EC 3.2.1.21). Catalysed by beta-glucosidase: bglX.
  Amygdalin => Prunasin. Prunasin + D-Glucose <=> Amygdalin + H2O (R02985, EC 3.2.1.21). Catalysed by beta-glucosidase: bglX.
  Lotaustralin => (2R)-2-Hydroxy-2-methylbutanenitrile. Lotaustralin + H2O <=> (2R)-2-Hydroxy-2-methylbutanenitrile + beta-D-Glucose (R10039, EC 3.2.1.21). Catalysed by beta-glucosidase: bglX.
  Linamarin => Acetone cyanohydrin. Linamarin + H2O <=> Acetone cyanohydrin + beta-D-Glucose (R10040, EC 3.2.1.21). Catalysed by beta-glucosidase: bglX.

## Compounds on the reference map, across all species
Ammonia; Glycine; L-Aspartate; L-Serine; L-Phenylalanine; L-Tyrosine; L-Cysteine; L-Asparagine; L-Valine; Glutamate; L-Isoleucine; Formamide; Mandelonitrile; Prunasin; Hydrogen cyanide; Alanine; Linamarin; 3-Cyano-L-alanine; Acetone cyanohydrin; N-Hydroxy-L-tyrosine; (E)-2-Methylpropanal oxime; (S)-4-Hydroxymandelonitrile; (E)-4-Hydroxyphenylacetaldoxime; Dhurrin; 3-Aminopropiononitrile; gamma-Glutamyl-beta-cyanoalanine; alpha-Aminopropiononitrile; gamma-Amino-gamma-cyanobutanoate; gamma-Glutamyl-beta-aminopropiononitrile; Amygdalin; Lotaustralin; N,N-Dihydroxy-L-tyrosine; Phenylacetonitrile; (Z)-Phenylacetaldehyde oxime; (2R)-2-Hydroxy-2-methylbutanenitrile; (E)-2-Methylbutanal oxime; N-Hydroxy-L-phenylalanine; (E)-Phenylacetaldoxime; N,N-Dihydroxy-L-phenylalanine; N-Hydroxy-L-isoleucine; N,N-Dihydroxy-L-isoleucine; (Z)-2-Methylbutanal oxime; N-Hydroxy-L-valine; N,N-Dihydroxy-L-valine; (Z)-2-Methylpropanal oxime

## Related pathways
  Alanine, aspartate and glutamate metabolism; Glycine, serine and threonine metabolism; Cysteine and methionine metabolism; Valine, leucine and isoleucine biosynthesis; Tyrosine metabolism; Phenylalanine metabolism; beta-Alanine metabolism; Selenocompound metabolism; D-Amino acid metabolism; Glutathione metabolism; Nitrogen metabolism
